D-xylose degradation in Trichoderma gamsii

Class: Carbohydrate metabolism. Proteins placed by automatic annotation (unreviewed entries).

Other members. Genes: TGAM01_v200414 (A0A2P5A393)
